Pathway: Ether lipid metabolism - Pseudoalteromonas rubra
KEGG pathway prr00565
Organism: Pseudoalteromonas rubra (Prokaryotes > Bacteria > other Gammaproteobacteria > Pseudoalteromonas)
Projected from a reference pathway through KEGG orthologs, so not all of it need apply to this organism.
Class: Metabolism > Lipid metabolism

## Reactions
- O-1-Alk-1-enyl-2-acyl-sn-glycero-3-phosphoethanolamine => 1-(1-Alkenyl)-sn-glycero-3-phosphoethanolamine. O-1-Alk-1-enyl-2-acyl-sn-glycero-3-phosphoethanolamine + H2O <=> 1-(1-Alkenyl)-sn-glycero-3-phosphoethanolamine + Carboxylate (R07379, EC 3.1.1.4). Catalysed by phospholipase A1/A2: AT705_10615.
- 1-Radyl-2-acyl-sn-glycero-3-phosphocholine => 1-Organyl-2-lyso-sn-glycero-3-phosphocholine. 1-Radyl-2-acyl-sn-glycero-3-phosphocholine + H2O <=> 1-Organyl-2-lyso-sn-glycero-3-phosphocholine + Carboxylate (R07387, EC 3.1.1.4). Catalysed by phospholipase A1/A2: AT705_10615.
